Organism: Glycine max
Source: MapMan bin assignment (MapMan store resource 533)

Genes assigned to this bin (6):
glyma.17g219800, LOC100788212, LOC100814813, LOC100816100, LOC100816444, LOC102670158

MapMan bin: RNA biosynthesis > RNA polymerase III-dependent transcription > TFIIIc transcription factor complex > promotor-binding component TFC3
Identifier: 15.4.4.3
Parent bin: RNA biosynthesis > RNA polymerase III-dependent transcription > TFIIIc transcription factor complex
